Lipopolysaccharide biosynthesis in Ferrovibrio terrae

Class: Bacterial outer membrane biogenesis. Proteins placed by automatic annotation (unreviewed entries).

Member: 3-deoxy-8-phosphooctulonate synthase (EC 2.5.1.55). Genes: FNB15_04150 (A0A516GYA5)
  D-arabinose 5-phosphate + phosphoenolpyruvate + H2O = 3-deoxy-alpha-D-manno-2-octulosonate-8-phosphate + phosphate [RHEA:14053]
